L-proline biosynthesis in Actinoplanes digitatis

Class: Amino-acid biosynthesis. Proteins placed by automatic annotation (unreviewed entries).

Sub-pathway: L-glutamate 5-semialdehyde from L-glutamate
Step 1 of 2: glutamate 5-kinase (EC 2.7.2.11). Genes: proB (BJ971_007172, A0A7W7I536)
  L-glutamate + ATP = L-glutamyl 5-phosphate + ADP [RHEA:14877]
Step 2 of 2: glutamate-5-semialdehyde dehydrogenase (EC 1.2.1.41). Genes: proA (BJ971_007173, A0A7W7I537)
  L-glutamate 5-semialdehyde + phosphate + NADP(+) = L-glutamyl 5-phosphate + NADPH + H(+) [RHEA:19541]

Sub-pathway: L-proline from L-glutamate 5-semialdehyde
Step 1 of 1: pyrroline-5-carboxylate reductase (EC 1.5.1.2). Genes: proC (BJ971_006084, A0A7W7I3D7)
  L-proline + NADP(+) = (S)-1-pyrroline-5-carboxylate + NADPH + 2 H(+) [RHEA:14109]
  L-proline + NAD(+) = (S)-1-pyrroline-5-carboxylate + NADH + 2 H(+) [RHEA:14105]

Not placed at a step:
Other members. Genes: BJ971_000648 (A0A7W7HSP4)
